Lycopene biosynthesis in Haematococcus lacustris

Class: Carotenoid biosynthesis. Proteins placed by automatic annotation (unreviewed entries).

Member: 15-cis-phytoene desaturase (EC 1.3.5.5). Genes: Pds (O65813), HaLaN_01499 (A0A699YBS6)
  2 a plastoquinone + 15-cis-phytoene = 9,9',15-tri-cis-zeta-carotene + 2 a plastoquinol [RHEA:30287]
Member: 9,9'-di-cis-zeta-carotene desaturase (EC 1.3.5.6). Genes: A0A0K0TQ45
  9,9'-di-cis-zeta-carotene + 2 a quinone = 7,7',9,9'-tetra-cis-lycopene + 2 a quinol [RHEA:30955]
Member: prolycopene isomerase (EC 5.2.1.13). Genes: A0A0K1HSQ9, A0A2I4KDZ6
  7,7',9,9'-tetra-cis-lycopene = all-trans-lycopene [RHEA:30971]
